# Polyamine metabolism > polyamine degradation > FAD-dependent polyamine oxidase activities > peroxisomal polyamine oxidase (PAO2/3/4)

Organism: Elaeis guineensis
Source: MapMan bin assignment (PLAZA 5.0)

Genes assigned to this bin (4):
- p5.00_sc00026_p0037
- p5.00_sc00017_p0047
- p5.00_sc01259_p0002
- p5.00_sc01572_p0001

Identifier: 8.5.2.2
Parent bin: Polyamine metabolism > polyamine degradation > FAD-dependent polyamine oxidase activities
